Organism: Acidithiobacillus caldus ATCC 51756. Proteins placed by automatic annotation (unreviewed entries).

Sub-pathway: L-seryl-tRNA(Sec) from L-serine and tRNA(Sec)
Step 1 of 1: serine--tRNA ligase (EC 6.1.1.11). Genes: serS (Acaty_c2317, A0A059ZTK1)
  tRNA(Ser) + L-serine + ATP = L-seryl-tRNA(Ser) + AMP + diphosphate + H(+) [RHEA:12292]
  tRNA(Sec) + L-serine + ATP = L-seryl-tRNA(Sec) + AMP + diphosphate + H(+) [RHEA:42580]

Pathway: selenocysteinyl-tRNA(Sec) biosynthesis (aminoacyl-trna biosynthesis) in Acidithiobacillus caldus ATCC 51756.
